L-kynurenine degradation in Sipha flava

Class: Amino-acid degradation. Proteins placed by automatic annotation (unreviewed entries).

Other members. Genes: LOC112688701 (A0A2S2QFC3), LOC112688708 (A0A8B8G3L0)
